Glutathione metabolism in Neisseria brasiliensis

Class: Sulfur metabolism. Proteins placed by automatic annotation (unreviewed entries).

Member: glutathione gamma-glutamate hydrolase (EC 3.4.19.13); gamma-glutamyltransferase (EC 2.3.2.2). Genes: ggt (GJU80_06110, A0A7X2GY94)
  an S-substituted glutathione + H2O = an S-substituted L-cysteinylglycine + L-glutamate [RHEA:59468]
  glutathione + H2O = L-cysteinylglycine + L-glutamate [RHEA:28807]
  an N-terminal (5-L-glutamyl)-[peptide] + an alpha-amino acid = 5-L-glutamyl amino acid + an N-terminal L-alpha-aminoacyl-[peptide] [RHEA:23904]
